Pentose and glucuronate interconversions in Streptomyces cattleya NRRL 8057 DSM 46488
Subsystem of EMBL GEMs Streptomyces cattleya NRRL 8057 DSM 46488, a genome-scale metabolic model of Streptomyces cattleya NRRL 8057 DSM 46488. It holds 3 reactions and 3 genes.
The model file names no subsystems; reactions are grouped by the subsystem or pathway that their identifiers have in BiGG, VMH, KEGG or MetaCyc, so a group may be only a fragment of its pathway.

1. Ribitol transport in via proton symporter (Rbtt2)
   H+ [extracellular space] + Ribitol [extracellular space] -> H+ [cytosol] + Ribitol [cytosol]

2. Ribitol dehydrogenase (RBTDG), EC 1.1.1.56
   Nicotinamide adenine dinucleotide + Ribitol <-> H+ + Nicotinamide adenine dinucleotide - reduced + D-Ribulose  (cytosol)
   Genes: WP_014142210.1 or WP_014142908.1

3. RBK Dr (RBK_Dr), EC 2.7.1.16, 2.7.1.47
   ATP + D-Ribulose -> ADP + H+ + D-Ribulose 5-phosphate  (cytosol)
   Genes: WP_014151602.1

Genes: WP_014151602.1, WP_014142210.1, WP_014142908.1